EMBL GEMs Mycobacterium thermoresistibile ATCC 19527: Phosphate and sulfur
Organism: Mycobacterium thermoresistibile ATCC 19527
7 reactions and 1 gene.
The model file names no subsystems; reactions are grouped by the subsystem or pathway that their identifiers have in BiGG, VMH, KEGG or MetaCyc, so a group may be only a fragment of its pathway.

- O2 + Ethanesulfonate + Flavin mononucleotide reduced → Acetaldehyde + FMN + H+ + H2O + Sulfite in the cytosol. FMN dependent monooxygenase  ethanesulfonate, encoded by WP_085975098.1.
- Methanesulfonate + O2 + Flavin mononucleotide reduced → Formaldehyde + FMN + H+ + H2O + Sulfite in the cytosol. FmnRD dependent monooxygenase  methanesulfonate, encoded by WP_085975098.1.
- O2 + Butanesulfonate + Flavin mononucleotide reduced → Butanal + FMN + H+ + H2O + Sulfite in the cytosol. FMN dependent monooxygenase  butanesulfonate, encoded by WP_085975098.1.
- O2 + Flavin mononucleotide reduced + Hexanesulfonate → FMN + H+ + H2O + Sulfite + Hexanal in the cytosol. FMN dependent monooxygenase  hexanesulfonate, encoded by WP_085975098.1.
- O2 + Taurine + Flavin mononucleotide reduced → FMN + H+ + H2O + Sulfite + Aminoacetaldehyde in the cytosol. FMN dependent monooxygenase  taurine, encoded by WP_085975098.1.
- O2 + Flavin mononucleotide reduced + Sulfoacetate → FMN + Glyoxylate + H+ + H2O + Sulfite in the cytosol. FMN dependent monooxygenase  sulfoacetate, encoded by WP_085975098.1.
- O2 + Flavin mononucleotide reduced + Isethionate → FMN + Glycolaldehyde + H+ + H2O + Sulfite in the cytosol. FMN dependent monooxygenase  isethionate, encoded by WP_085975098.1.